Pathway: Ascorbate and aldarate metabolism - Corynebacterium maris
KEGG pathway cmd00053
Organism: Corynebacterium maris (Prokaryotes > Bacteria > Actinomycetota > Corynebacterium)
Projected from a reference pathway through KEGG orthologs, so not all of it need apply to this organism.
Class: Metabolism > Carbohydrate metabolism

Reactions:
UDP-glucose => UDP-glucuronate. UDP-glucose + H2O + 2 NAD+ <=> UDP-glucuronate + 2 NADH + 2 H+ (R00286, EC 1.1.1.22). Catalysed by UDPglucose 6-dehydrogenase: B841_09365, B841_11855.
D-Glucuronolactone <=> D-Glucarate. D-Glucuronolactone + NAD+ + 2 H2O <=> D-Glucarate + NADH + H+ (R02957, EC 1.2.1.3). Catalysed by aldehyde dehydrogenase (NAD+): B841_09460, B841_12580.
2,5-Dioxopentanoate <=> 2-Oxoglutarate. 2,5-Dioxopentanoate + NADP+ + H2O <=> 2-Oxoglutarate + NADPH + H+ (R00264, EC 1.2.1.3). Catalysed by aldehyde dehydrogenase (NAD+): B841_09460, B841_12580.
